Organism: Delftia lacustris. Proteins placed by automatic annotation (unreviewed entries).

Sub-pathway: L-glutamate from L-proline
Step 2 of 2: L-glutamate gamma-semialdehyde dehydrogenase (EC 1.2.1.88); proline dehydrogenase (EC 1.5.5.2). Genes: putA (I6G47_25890, A0A7T2YRA6)
  L-glutamate 5-semialdehyde + NAD(+) + H2O = L-glutamate + NADH + 2 H(+) [RHEA:30235]
  L-proline + a quinone = (S)-1-pyrroline-5-carboxylate + a quinol + H(+) [RHEA:23784]

Pathway: L-proline degradation into L-glutamate (amino-acid degradation) in Delftia lacustris.
